Predicted complex ARL13A-INTS10-INTS11-INTS12 and others
Organism: Homo sapiens
Complex Portal accession: CPX-13010

Components:
- TCN2 (Transcobalamin-2, UniProt P20062)
- ARL13A (ADP-ribosylation factor-like protein 13A, UniProt Q5H913)
- INTS11 (Integrator complex subunit 11, UniProt Q5TA45)
- METTL13 (eEF1A lysine and N-terminal methyltransferase, UniProt Q8N6R0)
- INTS12 (Integrator complex subunit 12, UniProt Q96CB8)
- INTS4 (Integrator complex subunit 4, UniProt Q96HW7)
- INTS14 (Integrator complex subunit 14, UniProt Q96SY0)
- INTS2 (Integrator complex subunit 2, UniProt Q9H0H0)
- PLEKHA5 (Pleckstrin homology domain-containing family A member 5, UniProt Q9HAU0)
- INTS9 (Integrator complex subunit 9, UniProt Q9NV88)
- INTS13 (Integrator complex subunit 13, UniProt Q9NVM9)
- INTS10 (Integrator complex subunit 10, UniProt Q9NVR2)
- TAS2R7 (Taste receptor type 2 member 7, UniProt Q9NYW3)
- INTS6 (Integrator complex subunit 6, UniProt Q9UL03)

hu.MAP: huMAP3_12564.1
Evidence: machine learning method evidence used in automatic assertion (ECO:0008004)